Carbohydrate metabolism > starch metabolism > degradation > sugar translocation > maltose transporter (MEX)
Triticum dicoccoides, MapMan bin assignment (PLAZA 5.0)

Identifier: 3.2.3.4.1
Parent bin: Carbohydrate metabolism > starch metabolism > degradation > sugar translocation

Genes assigned to this bin (2):
- TRIDC2BG066710
- TRIDC2AG062700
